Na+-translocating NADH dehydrogenase in Marixanthomonas SCSIO 43207

Genome GCF_019904255.1 (Bacteroidota); 6 of 7 orthologous groups present.

- NqrA, Na+-transporting NADH:ubiquinone oxidoreductase, subunit NqrA (COG1726; EC 7.2.1.1): INR76_RS01365 (WP_223108863.1, 450 aa)
  a ubiquinone + n Na(+)(in) + NADH + H(+) = a ubiquinol + n Na(+)(out) + NAD(+)
- NqrB, Na+-transporting NADH:ubiquinone oxidoreductase, subunit NqrB (COG1805; EC 7.2.1.1): INR76_RS01360 (WP_223108861.1, 402 aa)
  a ubiquinone + n Na(+)(in) + NADH + H(+) = a ubiquinol + n Na(+)(out) + NAD(+)
- NqrC, Na+-transporting NADH:ubiquinone oxidoreductase, subunit NqrC (COG2869; EC 7.2.1.1): INR76_RS01355 (WP_223108859.1, 249 aa)
  a ubiquinone + n Na(+)(in) + NADH + H(+) = a ubiquinol + n Na(+)(out) + NAD(+)
- NqrD, Na+-transporting NADH:ubiquinone oxidoreductase, subunit NqrD (COG1347; EC 7.2.1.1): INR76_RS01350 (WP_223108858.1, 215 aa)
  a ubiquinone + n Na(+)(in) + NADH + H(+) = a ubiquinol + n Na(+)(out) + NAD(+)
- NqrE, Na+-transporting NADH:ubiquinone oxidoreductase, subunit NqrE (COG2209; EC 7.2.1.1): INR76_RS01345 (WP_223108857.1, 243 aa)
  a ubiquinone + n Na(+)(in) + NADH + H(+) = a ubiquinol + n Na(+)(out) + NAD(+)
- NqrF, Na+-transporting NADH:ubiquinone oxidoreductase, subunit NqrF (COG2871; EC 7.2.1.1): INR76_RS01340 (WP_223108856.1, 436 aa)
  a ubiquinone + n Na(+)(in) + NADH + H(+) = a ubiquinol + n Na(+)(out) + NAD(+)
Not found in this genome: NqrM (COG2991)
